# One carbon pool by folate - Cronobacter malonaticus LMG 23826
KEGG pathway cmj00670
Organism: Cronobacter malonaticus LMG 23826 (Prokaryotes > Bacteria > Enterobacteria > Cronobacter)
Derived from the reference map by orthology, which does not show that the pathway is active here.
Class: Metabolism > Metabolism of cofactors and vitamins

[Betaine biosynthesis, choline => betaine (module M00555, complete in this genome)]
Step 1: Choline => Betaine aldehyde. Choline + Acceptor <=> Betaine aldehyde + Reduced acceptor (R01025, EC 1.1.99.1). Catalysed by choline dehydrogenase: AFK66_010765.
Step 2: Betaine aldehyde => Betaine. Betaine aldehyde + NAD+ + H2O <=> Betaine + NADH + 2 H+ (R02565, EC 1.2.1.8). Catalysed by betaine-aldehyde dehydrogenase: AFK66_010760. Alternatively: Betaine aldehyde + NADP+ + H2O <=> Betaine + NADPH + 2 H+ (R02566, EC 1.2.1.8). Catalysed by betaine-aldehyde dehydrogenase: AFK66_010760.

[Cysteine biosynthesis, homocysteine + serine => cysteine (module M00338, complete in this genome)]
Step 1: L-Serine + L-Homocysteine => L-Cystathionine. L-Serine + L-Homocysteine <=> L-Cystathionine + H2O (R01290, EC 4.2.1.22). Catalysed by cystathionine beta-synthase: AFK66_014265.
Step 2: L-Cystathionine => L-Cysteine. L-Cystathionine + H2O <=> L-Cysteine + Ammonia + 2-Oxobutanoate (R01001, EC 4.4.1.1). Catalysed by cystathionine gamma-lyase: AFK66_014260.

[C1-unit interconversion, prokaryotes (module M00140, partly present)]
Step 1: Tetrahydrofolate <=> 5,10-Methylenetetrahydrofolate. 5,10-Methylenetetrahydrofolate + Glycine + H2O <=> Tetrahydrofolate + L-Serine (R00945, EC 2.1.2.1). Catalysed by glycine hydroxymethyltransferase: AFK66_004515.
Step 2: 5,10-Methylenetetrahydrofolate <=> 5,10-Methenyltetrahydrofolate. 5,10-Methylenetetrahydrofolate + NADP+ <=> 5,10-Methenyltetrahydrofolate + NADPH (R01220, EC 1.5.1.5). Catalysed by methylenetetrahydrofolate dehydrogenase (NADP+) / methenyltetrahydrofolate cyclohydrolase: AFK66_014210.
Step 3: 5,10-Methenyltetrahydrofolate <=> 10-Formyltetrahydrofolate. 5,10-Methenyltetrahydrofolate + H2O <=> 10-Formyltetrahydrofolate + H+ (R01655, EC 3.5.4.9). Catalysed by methylenetetrahydrofolate dehydrogenase (NADP+) / methenyltetrahydrofolate cyclohydrolase: AFK66_014210.
Step 4: 10-Formyltetrahydrofolate <=> Tetrahydrofolate. Reaction R00943. No gene is listed for this step.

[Further reactions]
  L-Methionine => S-Adenosyl-L-methionine. Orthophosphate + Diphosphate + S-Adenosyl-L-methionine <=> ATP + L-Methionine + H2O (R00177, EC 2.5.1.6). Catalysed by S-adenosylmethionine synthetase: AFK66_003215.
  5-Methyltetrahydrofolate <=> Tetrahydrofolate. 5-Methyltetrahydrofolate + L-Homocysteine <=> Tetrahydrofolate + L-Methionine (R00946, EC 2.1.1.13). Catalysed by 5-methyltetrahydrofolate--homocysteine methyltransferase: metH (AFK66_001945).
  Tetrahydrofolate <=> 5,10-Methylenetetrahydrofolate. [Protein]-S8-aminomethyldihydrolipoyllysine + Tetrahydrofolate <=> Dihydrolipoylprotein + 5,10-Methylenetetrahydrofolate + Ammonia (R04125, EC 2.1.2.10). Catalysed by glycine cleavage system T protein (aminomethyltransferase): gcvT (AFK66_003325).
  5,10-Methylenetetrahydrofolate <=> Dihydrofolate. dUMP + 5,10-Methylenetetrahydrofolate <=> Dihydrofolate + dTMP (R02101, EC 2.1.1.45). Catalysed by thymidylate synthase: AFK66_003580.
  Dihydrofolate <=> Tetrahydrofolate. Tetrahydrofolate + NAD+ <=> Dihydrofolate + NADH + H+ (R00936, EC 1.5.1.3). Catalysed by dihydrofolate reductase: folA (AFK66_016330); dihydromonapterin reductase / dihydrofolate reductase: AFK66_010270.
  Dihydrofolate <=> Tetrahydrofolate. Tetrahydrofolate + NADP+ <=> Dihydrofolate + NADPH + H+ (R00939, EC 1.5.1.3). Catalysed by dihydrofolate reductase: folA; dihydromonapterin reductase / dihydrofolate reductase: AFK66_010270.
  5,10-Methylenetetrahydrofolate => 5-Methyltetrahydrofolate. 5-Methyltetrahydrofolate + NAD+ <=> 5,10-Methylenetetrahydrofolate + NADH + H+ (R07168, EC 1.5.1.54). Catalysed by methylenetetrahydrofolate reductase (NADH): metF (AFK66_019065).
  5,10-Methenyltetrahydrofolate => Folinic acid. Folinic acid <=> 5,10-Methenyltetrahydrofolate + H2O (R02300, EC 2.1.2.10). Catalysed by glycine cleavage system T protein (aminomethyltransferase): gcvT.
  Folinic acid => 5,10-Methenyltetrahydrofolate. ATP + Folinic acid + H+ <=> ADP + Orthophosphate + 5,10-Methenyltetrahydrofolate (R02301, EC 6.3.3.2). Catalysed by 5-formyltetrahydrofolate cyclo-ligase: AFK66_003290.
  5,10-Methenyltetrahydrofolate => Tetrahydrofolate. 5'-Phosphoribosylglycinamide + 5,10-Methenyltetrahydrofolate + H2O <=> 5'-Phosphoribosyl-N-formylglycinamide + Tetrahydrofolate (R04326, EC 2.1.2.2). Catalysed by phosphoribosylglycinamide formyltransferase 1: purN (AFK66_004745).
  10-Formyltetrahydrofolate => Tetrahydrofolate. 10-Formyltetrahydrofolate + H2O <=> Formate + Tetrahydrofolate (R00944, EC 3.5.1.10). Catalysed by formyltetrahydrofolate deformylase: AFK66_008310.
  10-Formyltetrahydrofolate <=> Tetrahydrofolate. 10-Formyltetrahydrofolate + 5'-Phosphoribosylglycinamide <=> Tetrahydrofolate + 5'-Phosphoribosyl-N-formylglycinamide (R04325, EC 2.1.2.2). Catalysed by phosphoribosylglycinamide formyltransferase 1: purN.
  10-Formyltetrahydrofolate <=> Tetrahydrofolate. 10-Formyltetrahydrofolate + 1-(5'-Phosphoribosyl)-5-amino-4-imidazolecarboxamide <=> Tetrahydrofolate + 1-(5'-Phosphoribosyl)-5-formamido-4-imidazolecarboxamide (R04560, EC 2.1.2.3). Catalysed by phosphoribosylaminoimidazolecarboxamide formyltransferase / IMP cyclohydrolase: purH (AFK66_018340).
  L-Homocysteine => L-Methionine. S-Methyl-L-methionine + L-Homocysteine <=> 2 L-Methionine (R11063, EC 2.1.1.10). Catalysed by homocysteine S-methyltransferase: AFK66_015050.
  Folate => Tetrahydrofolate. Tetrahydrofolate + 2 NAD+ <=> Folate + 2 NADH + 2 H+ (R00937, EC 1.5.1.3). Catalysed by dihydrofolate reductase: folA.
  Folate => Tetrahydrofolate. Tetrahydrofolate + 2 NADP+ <=> Folate + 2 NADPH + 2 H+ (R00940, EC 1.5.1.3). Catalysed by dihydrofolate reductase: folA.
  Folate <=> Dihydrofolate. Dihydrofolate + NAD+ <=> Folate + NADH + H+ (R02235, EC 1.5.1.3). Catalysed by dihydrofolate reductase: folA.
  Folate <=> Dihydrofolate. Dihydrofolate + NADP+ <=> Folate + NADPH + H+ (R02236, EC 1.5.1.3). Catalysed by dihydrofolate reductase: folA.

[Other genes on the map]
  AFK66_003335: glycine dehydrogenase (aminomethyl-transferring) [K00281; EC 1.4.4.2]
  AFK66_015950: dihydrolipoamide dehydrogenase [K00382; EC 1.8.1.4]
  AFK66_003330: glycine cleavage system protein H [K02437]

[Modules complete in this genome]
  Tetrahydrofolate biosynthesis, GTP => THF (M00126)
  Cysteine biosynthesis, homocysteine + serine => cysteine (M00338)
  Betaine biosynthesis, choline => betaine (M00555)
  Glycine cleavage system (M00621)
